A KEGG organism pathway
Organism: Python bivittatus (Burmese python) (Eukaryotes > Animals > Reptiles > Squamata)
Projected from a reference pathway through KEGG orthologs, so not all of it need apply to this organism.

## Reaction sequence 1
1. [Protein]-L-serine => (Xyl)1 (Ser)1. UDP-D-xylose + [Protein]-L-serine <=> UDP + G00154 (R05925, EC 2.4.2.26). Catalysed by protein xylosyltransferase: XYLT1 (103059572), XYLT2 (103066222).
2. (Xyl)1 (Ser)1 => (Gal)1 (Xyl)1 (Ser)1. UDP-D-galactose + G00154 <=> UDP + G00155 (R05926, EC 2.4.1.133). Catalysed by xylosylprotein 4-beta-galactosyltransferase: B4GALT7 (103051226).
3. (Gal)1 (Xyl)1 (Ser)1 => (Gal)2 (Xyl)1 (Ser)1. UDP-D-galactose + G00155 <=> UDP + G00156 (R05927, EC 2.4.1.134). Catalysed by galactosylxylosylprotein 3-beta-galactosyltransferase: B3GALT6 (103049964).
4. (Gal)2 (Xyl)1 (Ser)1 => (Gal)2 (GlcA)1 (Xyl)1 (Ser)1. UDP-D-glucuronate + G00156 <=> UDP + G00157 (R05928, EC 2.4.1.135). Catalysed by galactosylgalactosylxylosylprotein 3-beta-glucuronosyltransferase 3: B3GAT3 (103057546).

## Reaction sequence 2
1. (Gal)2 (GlcA)1 (Xyl)1 (Ser)1 => (Gal)2 (GalNAc)1 (GlcA)1 (Xyl)1 (Ser)1. UDP-N-acetyl-D-galactosamine + G00157 <=> UDP + G00158 (R05929, EC 2.4.1.174). Catalysed by chondroitin sulfate N-acetylgalactosaminyltransferase 1/2: CSGALNACT1 (103048163), CSGALNACT2 (103058428).
2. (Gal)2 (GalNAc)1 (GlcA)1 (Xyl)1 (Ser)1 => (Gal)2 (GalNAc)1 (GlcA)2 (Xyl)1 (Ser)1. UDP-D-glucuronate + G00158 <=> UDP + G00159 (R05931, EC 2.4.1.226). Catalysed by chondroitin polymerizing factor: CHPF (103068101); chondroitin polymerizing factor 2: CHPF2 (103053825); chondroitin sulfate synthase: CHSY3 (103049632), CHSY1 (103057166).
3. (Gal)2 (GalNAc)1 (GlcA)2 (Xyl)1 (Ser)1 => (Gal)2 (GalNAc)2 (GlcA)2 (Xyl)1 (Ser)1. UDP-N-acetyl-D-galactosamine + G00159 <=> UDP + G00160 (R05932, EC 2.4.1.175). Catalysed by chondroitin polymerizing factor: CHPF; chondroitin sulfate synthase: CHSY3, CHSY1.

## Further reactions
* Chondroitin <=> Dermatan (R04104, EC 5.1.3.19). Catalysed by chondroitin-glucuronate 5-epimerase: DSEL (103061433), DSE (103064691).

## Other genes on the map
* CHST11 (103048906): carbohydrate sulfotransferase 11 isoform X1 [K01017; EC 2.8.2.5]
* CHST3 (103048952): carbohydrate sulfotransferase 3 [K01020; EC 2.8.2.17]
* UST (103054312): dermatan/chondrotin sulfate uronyl 2-O-sulfotransferase UST [K03193; EC 2.8.2.-]
* CHST12 (103049785): carbohydrate sulfotransferase 12 [K04742; EC 2.8.2.5]
* CHST7 (103050739): carbohydrate sulfotransferase 7 [K04743; EC 2.8.2.17]
* CHST13 (103049881): carbohydrate sulfotransferase 11-like isoform X1 [K07779; EC 2.8.2.5]
* CHST14 (103049955): carbohydrate sulfotransferase 14 [K08105; EC 2.8.2.35]
* CHST15 (103065969): carbohydrate sulfotransferase 15 isoform X1 [K08106; EC 2.8.2.33]

This pathway is Glycosaminoglycan biosynthesis - chondroitin sulfate / dermatan sulfate - Python bivittatus (Burmese python).
KEGG pathway pbi00532
Class: Metabolism > Glycan biosynthesis and metabolism

## Modules complete in this genome
* Glycosaminoglycan biosynthesis, linkage tetrasaccharide (M00057)
* Glycosaminoglycan biosynthesis, chondroitin sulfate backbone (M00058)
